Organism: Mycolicibacterium llatzerense. Proteins placed by automatic annotation (unreviewed entries).

Sub-pathway: L-leucine from 3-methyl-2-oxobutanoate
Step 1 of 4: 2-isopropylmalate synthase (EC 2.3.3.13). Genes: leuA (TL10_13575, A0A0D1J467), leuA (TL10_18770, A0A0D1JS71)
  3-methyl-2-oxobutanoate + acetyl-CoA + H2O = (2S)-2-isopropylmalate + CoA + H(+) [RHEA:21524]
Step 2 of 4: 3-isopropylmalate dehydratase (EC 4.2.1.33). Genes: leuD (TL10_17290, A0A0D1J2A4), leuC (TL10_17295, A0A0D1JSX9)
  (2R,3S)-3-isopropylmalate = (2S)-2-isopropylmalate [RHEA:32287]
Step 3 of 4: 3-isopropylmalate dehydrogenase (EC 1.1.1.85). Genes: leuB (TL10_17400, A0A0D1L452)
  (2R,3S)-3-isopropylmalate + NAD(+) = 4-methyl-2-oxopentanoate + CO2 + NADH [RHEA:32271]
Step 4 of 4: branched-chain-amino-acid transaminase (EC 2.6.1.42). Genes: TL10_28285 (A0A0D1L5U4)
  L-leucine + 2-oxoglutarate = 4-methyl-2-oxopentanoate + L-glutamate [RHEA:18321]
  L-valine + 2-oxoglutarate = 3-methyl-2-oxobutanoate + L-glutamate [RHEA:24813]
  L-isoleucine + 2-oxoglutarate = (S)-3-methyl-2-oxopentanoate + L-glutamate [RHEA:24801]

Pathway: L-leucine biosynthesis (amino-acid biosynthesis) in Mycolicibacterium llatzerense.
